A KEGG organism pathway
Organism: Aciduliprofundum sp. MAR08-339 (Prokaryotes > Archaea > Thermoplasmatota > Aciduliprofundum)
Derived from the reference map by orthology, which does not show that the pathway is active here.

## Reaction sequence 1 (genes listed for only part of it)
1. Glycine + NAD+ => ADP-5-ethyl-4-methylthiazole-2-carboxylate. NAD+ + Glycine + Hydrogen sulfide <=> Nicotinamide + ADP-5-ethyl-4-methylthiazole-2-carboxylate + 3 H2O (R12026, EC 2.4.2.59). Catalysed by sulfide-dependent adenosine diphosphate thiazole synthase: AciM339_1016.
2. ADP-5-ethyl-4-methylthiazole-2-carboxylate => 2-(2-Carboxy-4-methylthiazol-5-yl)ethyl phosphate. Reaction R10711. No gene is listed for this step.
3. New starting compound: Aminoimidazole ribotide => 4-Amino-2-methyl-5-(phosphooxymethyl)pyrimidine. Aminoimidazole ribotide + S-Adenosyl-L-methionine <=> 4-Amino-2-methyl-5-(phosphooxymethyl)pyrimidine + 5'-Deoxyadenosine + L-Methionine + Formate + CO (R03472, EC 4.1.99.17). Catalysed by phosphomethylpyrimidine synthase: AciM339_0288.
4. 4-Amino-2-methyl-5-(phosphooxymethyl)pyrimidine => 4-Amino-5-hydroxymethyl-2-methylpyrimidine diphosphate. ATP + 4-Amino-2-methyl-5-(phosphooxymethyl)pyrimidine <=> ADP + 4-Amino-5-hydroxymethyl-2-methylpyrimidine diphosphate (R04509, EC 2.7.4.7). Catalysed by hydroxymethylpyrimidine/phosphomethylpyrimidine kinase: AciM339_1263.
5. 4-Amino-5-hydroxymethyl-2-methylpyrimidine diphosphate + 2-(2-Carboxy-4-methylthiazol-5-yl)ethyl phosphate => Thiamin monophosphate. 4-Amino-5-hydroxymethyl-2-methylpyrimidine diphosphate + 2-(2-Carboxy-4-methylthiazol-5-yl)ethyl phosphate <=> Thiamin monophosphate + Diphosphate + CO2 (R10712, EC 2.5.1.3). Catalysed by thiamine-phosphate pyrophosphorylase: AciM339_0939.
6. Thiamin monophosphate => Thiamin diphosphate. ATP + Thiamin monophosphate <=> ADP + Thiamin diphosphate (R00617, EC 2.7.4.16). Catalysed by thiamine-monophosphate kinase: AciM339_1050.

## Reaction sequence 2 (genes listed for only part of it)
1. 5-(2-Hydroxyethyl)-4-methylthiazole => 4-Methyl-5-(2-phosphooxyethyl)thiazole. Reaction R04448. No gene is listed for this step.
2. New starting compound: 4-Amino-5-hydroxymethyl-2-methylpyrimidine => 4-Amino-2-methyl-5-(phosphooxymethyl)pyrimidine. ATP + 4-Amino-5-hydroxymethyl-2-methylpyrimidine <=> ADP + 4-Amino-2-methyl-5-(phosphooxymethyl)pyrimidine (R03471, EC 2.7.1.49). Catalysed by hydroxymethylpyrimidine/phosphomethylpyrimidine kinase: AciM339_1263.
3. 4-Amino-2-methyl-5-(phosphooxymethyl)pyrimidine => 4-Amino-5-hydroxymethyl-2-methylpyrimidine diphosphate. Reaction R04509 (AciM339_1263), as in step 4 of reaction sequence 1.
4. 4-Amino-5-hydroxymethyl-2-methylpyrimidine diphosphate + 4-Methyl-5-(2-phosphooxyethyl)thiazole => Thiamin monophosphate. 4-Amino-5-hydroxymethyl-2-methylpyrimidine diphosphate + 4-Methyl-5-(2-phosphooxyethyl)thiazole <=> Diphosphate + Thiamin monophosphate (R03223, EC 2.5.1.3). Catalysed by thiamine-phosphate pyrophosphorylase: AciM339_0939.

## Further reactions
  Adenylyl-[sulfur-carrier protein] => Thiocarboxy-[sulfur-carrier protein]. [Enzyme]-S-sulfanylcysteine + Adenylyl-[sulfur-carrier protein] + Reduced acceptor <=> AMP + Thiocarboxy-[sulfur-carrier protein] + [Enzyme]-cysteine + Acceptor (R07461, EC 2.8.1.4). Catalysed by tRNA uracil 4-sulfurtransferase: AciM339_1437.
  Thiamin diphosphate => Thiamin monophosphate. Thiamin diphosphate + H2O <=> Thiamin monophosphate + Orthophosphate (R00615, EC 3.6.1.15). Catalysed by nucleoside-triphosphatase: AciM339_0768.
  Thiamin diphosphate => Thiamin triphosphate. Thiamin diphosphate + ADP <=> Thiamin triphosphate + AMP (R11319, EC 2.7.4.3). Catalysed by adenylate kinase: AciM339_1122.

This pathway is Thiamine metabolism - Aciduliprofundum sp. MAR08-339.
KEGG pathway acf00730
Class: Metabolism > Metabolism of cofactors and vitamins

## Modules complete in this genome
  Thiamine biosynthesis, archaea, AIR (+ NAD+) => TMP/TPP (M00896)
